Organism: Gallus gallus

Inferred computationally, by protein orthology, from the curated human pathway; names of forms and residue numbers follow that pathway's proteins.

Steps in order:

1. Intrinsic nucleotide exchange on RAS
Equation: GTP [cytosol] + p21 RAS:GDP [plasma membrane] => p21 RAS:GTP [plasma membrane] + GDP [cytosol]
Where:
  p21 RAS:GDP = complex of mature p21 RAS, GDP
  mature p21 RAS = any of S-Farn-Me PalmS NRAS, S-Farn-Me-2xPalmS HRAS
  S-Farn-Me PalmS NRAS: with S-farnesyl-L-cysteine methyl ester at 186, S-palmitoyl-L-cysteine at 181
  S-Farn-Me-2xPalmS HRAS: with S-farnesyl-L-cysteine methyl ester at 186, S-palmitoyl-L-cysteine at 181, S-palmitoyl-L-cysteine at 184
  p21 RAS:GTP = complex of mature p21 RAS, GTP
References, PMID: 25781681, 28778966, 22750304, 1898771
Follows, from another pathway: mature p21 RAS binds GDP
Followed by: step 2

2. RAS intrinsic GTPase activity hydrolyzes GTP to GDP
Equation: p21 RAS:GTP => p21 RAS:GDP
Compartment: plasma membrane
Enzyme or catalyst: p21 RAS:GTP, GTPase activity (active unit: RAS) (EC 3.6.5.-)
References, PMID: 6148751, 21993244, 22589270, 23443682
Followed by: step 1

3. RAS GEFs promote RAS nucleotide exchange
Equation: GTP [cytosol] + p21 RAS:GDP [plasma membrane] => p21 RAS:GTP [plasma membrane] + GDP [cytosol]
Enzyme or catalyst: RAS GEFs [cytosol], guanyl-nucleotide exchange factor activity
Where:
  RAS GEFs = any of Activated FGFR1:p-FRS2:GRB2:SOS1, Activated FGFR1:p-SHC1:GRB2:SOS1, Activated FGFR2:p-FRS:GRB2:SOS1, Activated FGFR2:pY-SHC1:GRB2:SOS1, Activated FGFR3:p-FRS:GRB2:SOS1, Activated FGFR3:pY-SHC1:GRB2:SOS1, Activated FGFR4:p-FRS2:GRB2:SOS1, Activated FGFR4:pY-SHC1:GRB2:SOS1, Grb2:Sos:pFAK bound to NCAM1:pFyn, NRGs/EGFLs:p-ERBB4:p-ERBB2:GRB2:SOS1, GRB2:SOS1:p-Y349,350-SHC1:Phosphorylated ERBB2 heterodimers, GRB2:SOS1:p-Y349,350-SHC1:p-ERBB4, EGF:p-EGFR:p-ERBB2:GRB2:SOS1, GRB2-1:SOS1:p-Y-IRS1,p-Y-IRS2, GRB2-1:SOS1:p-Y427-SHC1, p-5Y-LAT:p-SHC1:GRB2:SOS1, EGF-like ligands:p-6Y-EGFR:GRB2:SOS1, EGF-like ligands:p-6Y-EGFR:p-Y349,350-SHC1:GRB2:SOS1, GRB2:SOS1:HB-EGF:p-6Y-EGFR, PDGF:Phospho-PDGF receptor dimer:Grb2:Sos1, SOS-1 bound to Tie2:Grb2, p-RASGRP1,3:DAG, GRB2:SOS1:p-KIT complex, Gly,D-Ser:L-Glu:GRIN1:GRIN2B NMDA receptor:RASGRF1 oligomer:CALM1:4xCa2+, Interleukin receptor complexes with activated SHC1:GRB2:SOS1, GRB2-1:SOS1:p-Y-SHC, RAPGEF6, RASGEF1A, RASGRF2, RASGRP1, 2x p-5Y-RET:GDNF:GFRA complexes:p-Y349,Y350,Y427-SHC1:GRB2-1:SOS1, 2x p-5Y-RET:GDNF:GFRA complexes:GRB2-1:SOS1, HGF:p-4Y-MET dimer:p-Y317-SHC1-2:GRB2:SOS1, HGF:p-4Y-MET dimer:RANBP9:SOS1, HGF:p-4Y-MET dimer:GRB2-1:SOS1, Active FLT3:GRB2:SOS1
  Activated FGFR1:p-FRS2:GRB2:SOS1 = complex of Activated FGFR1:p-FRS, GRB2-1:SOS1
  Activated FGFR1:p-FRS = any of Activated FGFR1:p-FRS2, Activated FGFR1:p-FRS3
  Activated FGFR1:p-FRS2 = complex of phospho-FRS2(1-508) {O4'-phospho-L-tyrosine at 436, O4'-phospho-L-tyrosine at 196, O4'-phospho-L-tyrosine at 306, O4'-phospho-L-tyrosine at 349, O4'-phospho-L-tyrosine at 392, O4'-phospho-L-tyrosine at 471}, Activated FGFR1
  Activated FGFR1 = any of Activated FGFR1b homodimer, Activated FGFR1c homodimer, Activated FGFR1c bound to FGF23:Klotho
  Activated FGFR1b homodimer = complex of HS, p-8Y-FGFR1b dimer, 2 FGFR1b-binding FGFs
  HS = heparan sulfate
  p-8Y-FGFR1b dimer = complex of 2 p-8Y-FGFR1b (FGFR1)
  p-8Y-FGFR1b (FGFR1): with O4'-phospho-L-tyrosine at 463, O4'-phospho-L-tyrosine at 583, O4'-phospho-L-tyrosine at 585, O4'-phospho-L-tyrosine at 653, O4'-phospho-L-tyrosine at 654, O4'-phospho-L-tyrosine at 730, O4'-phospho-L-tyrosine at 766, O4'-phospho-L-tyrosine at 776
  FGFR1b-binding FGFs = any of FGF1, FGF2(143-288), FGF3, FGF10, FGF22
  Activated FGFR1c homodimer = complex of HS, 2 p-8Y-FGFR1c (FGFR1), 2 FGFR1c-binding FGFs
  p-8Y-FGFR1c (FGFR1): with O4'-phospho-L-tyrosine at 463, O4'-phospho-L-tyrosine at 583, O4'-phospho-L-tyrosine at 585, O4'-phospho-L-tyrosine at 653, O4'-phospho-L-tyrosine at 654, O4'-phospho-L-tyrosine at 730, O4'-phospho-L-tyrosine at 766, O4'-phospho-L-tyrosine at 776
  FGFR1c-binding FGFs = any of FGF1, FGF2(143-288), FGF4(31-206), FGF5-1, FGF8-1, FGF9, FGF20, GalNAc-T178-FGF23(25-251)
  GalNAc-T178-FGF23(25-251): with O-(N-acetylamino)galactosyl-L-threonine at 178
  Activated FGFR1c bound to FGF23:Klotho = complex of HS, 2 p-8Y-FGFR1c (FGFR1), 2 Klotho bound to FGF23
  Klotho bound to FGF23 = complex of FGF23(25-251), Klotho homodimer
  Klotho homodimer = complex of 2 Klotho
  Klotho = any of Membrane-bound Klotho homodimer, Secreted Klotho homodimer
  Membrane-bound Klotho homodimer = complex of 2 KL-1
  Secreted Klotho homodimer = complex of 2 KL-2
  Activated FGFR1:p-FRS3 = complex of Activated FGFR1, p-5Y-FRS3
  p-5Y-FRS3: with O4'-phospho-L-tyrosine at 192, O4'-phospho-L-tyrosine at 287, O4'-phospho-L-tyrosine at 322, O4'-phospho-L-tyrosine at 417, O4'-phospho-L-tyrosine at 455
  GRB2-1:SOS1 = complex of SOS1, GRB2-1
  Activated FGFR1:p-SHC1:GRB2:SOS1 = complex of Activated FGFR1:p-SHC1, GRB2-1:SOS1
  Activated FGFR1:p-SHC1 = complex of Activated FGFR1, phospho-SHC1(156-583) {O4'-phospho-L-tyrosine at 194, O4'-phospho-L-tyrosine at 195, O4'-phospho-L-tyrosine at 272}
  Activated FGFR2:p-FRS:GRB2:SOS1 = complex of Activated FGFR2:p-FRS, GRB2-1:SOS1
  Activated FGFR2:p-FRS = any of Activated FGFR2:p-FRS2, Activated FGFR2:p-FRS3
  Activated FGFR2:p-FRS2 = complex of phospho-FRS2(1-508) {O4'-phospho-L-tyrosine at 436, O4'-phospho-L-tyrosine at 196, O4'-phospho-L-tyrosine at 306, O4'-phospho-L-tyrosine at 349, O4'-phospho-L-tyrosine at 392, O4'-phospho-L-tyrosine at 471}, Activated FGFR2
  Activated FGFR2 = any of Activated FGFR2b homodimer bound to FGF, Activated FGFR2c homodimer bound to FGF
  Activated FGFR2b homodimer bound to FGF = any of Activated FGFR2b long homodimer, Activated FGFR2b short homodimer bound to FGF
  Activated FGFR2b long homodimer = complex of HS, 2 FGFR2b-binding FGFs, 2 p-8Y-FGFR2-3
  FGFR2b-binding FGFs = any of FGF1, FGF3, FGF7, FGF10, FGF22
  p-8Y-FGFR2-3: with O4'-phospho-L-tyrosine at 467, O4'-phospho-L-tyrosine at 587, O4'-phospho-L-tyrosine at 589, O4'-phospho-L-tyrosine at 657, O4'-phospho-L-tyrosine at 658, O4'-phospho-L-tyrosine at 734, O4'-phospho-L-tyrosine at 770, O4'-phospho-L-tyrosine at 780
  Activated FGFR2b short homodimer bound to FGF = complex of HS, 2 FGFR2b-binding FGFs, 2 phospho-Phosphorylated Fibroblast growth factor receptor 2b short (FGFR2)
  phospho-Phosphorylated Fibroblast growth factor receptor 2b short (FGFR2): with O4'-phospho-L-tyrosine at 465, O4'-phospho-L-tyrosine at 585, O4'-phospho-L-tyrosine at 587, O4'-phospho-L-tyrosine at 655, O4'-phospho-L-tyrosine at 656, O4'-phospho-L-tyrosine at 732, O4'-phospho-L-tyrosine at 768, O4'-phospho-L-tyrosine at 777
  Activated FGFR2c homodimer bound to FGF = any of Activated FGFR2c long homodimer, Activated FGFR2c short homodimer bound to FGF
  Activated FGFR2c long homodimer = complex of 2 p-8Y-FGFR2c long (FGFR2), HS, 2 FGFR2c-binding FGFs
  p-8Y-FGFR2c long (FGFR2): with O4'-phospho-L-tyrosine at 466, O4'-phospho-L-tyrosine at 586, O4'-phospho-L-tyrosine at 588, O4'-phospho-L-tyrosine at 656, O4'-phospho-L-tyrosine at 657, O4'-phospho-L-tyrosine at 733, O4'-phospho-L-tyrosine at 769, O4'-phospho-L-tyrosine at 779
  FGFR2c-binding FGFs = any of FGF1, FGF2(143-288), FGF4(31-206), FGF5-1, FGF8-1, FGF9, FGF16, FGF18, FGF20, GalNAc-T178-FGF23(25-251)
  Activated FGFR2c short homodimer bound to FGF = complex of HS, 2 p-8Y-FGFR2-5, 2 FGFR2c-binding FGFs
  p-8Y-FGFR2-5: with O4'-phospho-L-tyrosine at 464, O4'-phospho-L-tyrosine at 584, O4'-phospho-L-tyrosine at 586, O4'-phospho-L-tyrosine at 654, O4'-phospho-L-tyrosine at 655, O4'-phospho-L-tyrosine at 731, O4'-phospho-L-tyrosine at 767, O4'-phospho-L-tyrosine at 777
  Activated FGFR2:p-FRS3 = complex of p-5Y-FRS3, Activated FGFR2
  Activated FGFR2:pY-SHC1:GRB2:SOS1 = complex of Activated FGFR2:pY-SHC1, GRB2-1:SOS1
  Activated FGFR2:pY-SHC1 = complex of phospho-SHC1(156-583) {O4'-phospho-L-tyrosine at 194, O4'-phospho-L-tyrosine at 195, O4'-phospho-L-tyrosine at 272}, Activated FGFR2
  Activated FGFR3:p-FRS:GRB2:SOS1 = complex of Activated FGFR3:p-FRS, GRB2-1:SOS1
  Activated FGFR3:p-FRS = any of Activated FGFR3:p-FRS2, Activated FGFR3:p-FRS3
  Activated FGFR3:p-FRS2 = complex of Activated FGFR3, phospho-FRS2(1-508) {O4'-phospho-L-tyrosine at 436, O4'-phospho-L-tyrosine at 196, O4'-phospho-L-tyrosine at 306, O4'-phospho-L-tyrosine at 349, O4'-phospho-L-tyrosine at 392, O4'-phospho-L-tyrosine at 471}
  Activated FGFR3 = any of Activated FGFR3b homodimer, Activated FGFR3c homodimer
  Activated FGFR3b homodimer = complex of HS, 2 p-6Y-FGFR3b (FGFR3), 2 FGFR3b-binding FGFs
  p-6Y-FGFR3b (FGFR3): with O4'-phospho-L-tyrosine at 579, O4'-phospho-L-tyrosine at 649, O4'-phospho-L-tyrosine at 650, O4'-phospho-L-tyrosine at 726, O4'-phospho-L-tyrosine at 762, O4'-phospho-L-tyrosine at 772
  FGFR3b-binding FGFs = any of FGF1, FGF8-1, FGF9, FGF18, FGF20
  Activated FGFR3c homodimer = complex of HS, 2 p-6Y-FGFR3c (FGFR3), 2 FGFR2c-binding FGFs
  p-6Y-FGFR3c (FGFR3): with O4'-phospho-L-tyrosine at 577, O4'-phospho-L-tyrosine at 647, O4'-phospho-L-tyrosine at 648, O4'-phospho-L-tyrosine at 724, O4'-phospho-L-tyrosine at 760, O4'-phospho-L-tyrosine at 770
  Activated FGFR3:p-FRS3 = complex of Activated FGFR3, p-5Y-FRS3
  Activated FGFR3:pY-SHC1:GRB2:SOS1 = complex of Activated FGFR3:pY-SHC1, GRB2-1:SOS1
  Activated FGFR3:pY-SHC1 = complex of Activated FGFR3, phospho-SHC1(156-583) {O4'-phospho-L-tyrosine at 194, O4'-phospho-L-tyrosine at 195, O4'-phospho-L-tyrosine at 272}
  Activated FGFR4:p-FRS2:GRB2:SOS1 = complex of Activated FGFR4:p-FRS, GRB2-1:SOS1
  Activated FGFR4:p-FRS = any of Activated FGFR4:p-FRS2, Activated FGFR4:p-FRS3
  Activated FGFR4:p-FRS2 = complex of phospho-FRS2(1-508) {O4'-phospho-L-tyrosine at 436, O4'-phospho-L-tyrosine at 196, O4'-phospho-L-tyrosine at 306, O4'-phospho-L-tyrosine at 349, O4'-phospho-L-tyrosine at 392, O4'-phospho-L-tyrosine at 471}, Activated FGFR4
  Activated FGFR4 = any of Activated FGFR4 homodimer, Activated FGFR4 bound to FGF19:BetaKlotho
  Activated FGFR4 homodimer = complex of HS, 2 p-5Y-FGFR4, 2 FGFR4-binding FGFs
  p-5Y-FGFR4: with O4'-phospho-L-tyrosine at 643, O4'-phospho-L-tyrosine at 642, O4'-phospho-L-tyrosine at 719, O4'-phospho-L-tyrosine at 754, O4'-phospho-L-tyrosine at 764
  FGFR4-binding FGFs = any of FGF1, FGF2(143-288), FGF4(31-206), FGF8-1, FGF9, FGF16, FGF18, FGF19, FGF20, GalNAc-T178-FGF23(25-251)
  Activated FGFR4 bound to FGF19:BetaKlotho = complex of 2 p-5Y-FGFR4, 2 KLB, 2 FGF19
  Activated FGFR4:p-FRS3 = complex of p-5Y-FRS3, Activated FGFR4
  Activated FGFR4:pY-SHC1:GRB2:SOS1 = complex of Activated FGFR4:pY-SHC1, GRB2-1:SOS1
  Activated FGFR4:pY-SHC1 = complex of phospho-SHC1(156-583) {O4'-phospho-L-tyrosine at 194, O4'-phospho-L-tyrosine at 195, O4'-phospho-L-tyrosine at 272}, Activated FGFR4
  Grb2:Sos:pFAK bound to NCAM1:pFyn = complex of NCAM1 complexed with pFyn-Y420, pFAK:Grb2:Sos
  NCAM1 complexed with pFyn-Y420 = complex of PTPRA, NCAM:pFyn-Y420, SPTA:SPTB
  NCAM:pFyn-Y420 = complex of p-Y420-FYN, NCAM1:NCAM1 trans-homotetramer
  p-Y420-FYN: with O4'-phospho-L-tyrosine at 420
  NCAM1:NCAM1 trans-homotetramer = complex of 2 NCAM1 cis-homodimer
  NCAM1 cis-homodimer = complex of 2 Ghost homologue of NCAM1
  SPTA:SPTB = complex of Spectrin beta chain, SPTAN1(1-2419)
  Spectrin beta chain = any of SPTB, SPTBN1, SPTBN2, SPTBN5
  pFAK:Grb2:Sos = complex of SOS1, Ghost homologue of p-6Y-PTK2, GRB2-1
  NRGs/EGFLs:p-ERBB4:p-ERBB2:GRB2:SOS1 = complex of Phosphorylated ERBB2:ERBB4 heterodimers, GRB2-1:SOS1
  Phosphorylated ERBB2:ERBB4 heterodimers = any of Phosphorylated ERBB2:ERBB4cyt1 heterodimers, Phosphorylated ERBB2:ERBB4cyt2 heterodimers
  Phosphorylated ERBB2:ERBB4cyt1 heterodimers = any of NRGs/EGFLs:p-ERBB4cyt1:p-6Y-ERBB2, NRGs/EGFLs:p-ERBB4cyt1:p-7Y-ERBB2
  NRGs/EGFLs:p-ERBB4cyt1:p-6Y-ERBB2 = complex of p-6Y-ERBB2, NRGs/EGF-like ligands:p-ERBB4cyt1
  p-6Y-ERBB2: with O4'-phospho-L-tyrosine at 1023, O4'-phospho-L-tyrosine at 1139, O4'-phospho-L-tyrosine at 1196, O4'-phospho-L-tyrosine at 1221, O4'-phospho-L-tyrosine at 1222, O4'-phospho-L-tyrosine at 1248
  NRGs/EGF-like ligands:p-ERBB4cyt1 = complex of p-ERBB4cyt1, NRGs/EGF-like ligands
  p-ERBB4cyt1 = any of p-Y1056,Y1188,Y1242-ERBB4 JM-A CYT-1 isoform, p-Y1046,Y1178,Y1232-ERBB4 JM-B CYT-1 isoform
  p-Y1056,Y1188,Y1242-ERBB4 JM-A CYT-1 isoform: with O4'-phospho-L-tyrosine at 1056, O4'-phospho-L-tyrosine at 1188, O4'-phospho-L-tyrosine at 1242
  p-Y1046,Y1178,Y1232-ERBB4 JM-B CYT-1 isoform: with O4'-phospho-L-tyrosine at 1046, O4'-phospho-L-tyrosine at 1178, O4'-phospho-L-tyrosine at 1232
  NRGs/EGF-like ligands = any of EGF-like growth factors, NRG1/2/3/4
  EGF-like growth factors = any of BTC(32-111), EREG(63-108), HBEGF(63-148)
  NRG1/2/3/4 = any of NRG1, NRG2, NRG3
  NRGs/EGFLs:p-ERBB4cyt1:p-7Y-ERBB2 = complex of p-7Y-ERBB2, NRGs/EGF-like ligands:p-ERBB4cyt1
  p-7Y-ERBB2: with O4'-phospho-L-tyrosine at 1023, O4'-phospho-L-tyrosine at 1139, O4'-phospho-L-tyrosine at 1196, O4'-phospho-L-tyrosine at 1221, O4'-phospho-L-tyrosine at 1222, O4'-phospho-L-tyrosine at 1248, O4'-phospho-L-tyrosine at 877
  Phosphorylated ERBB2:ERBB4cyt2 heterodimers = any of NRGs/EGFLs:p-ERBB4cyt2:p-6Y-ERBB2, NRGs/EGFLs:p-ERBB4cyt2:p-7Y-ERBB2
  NRGs/EGFLs:p-ERBB4cyt2:p-6Y-ERBB2 = complex of p-6Y-ERBB2, NRGs/EGF-like ligands:p-ERBB4cyt2
  NRGs/EGF-like ligands:p-ERBB4cyt2 = complex of p-Y1172,Y1226-ERBB4 JM-A CYT-2 isoform, NRGs/EGF-like ligands
  p-Y1172,Y1226-ERBB4 JM-A CYT-2 isoform: with O4'-phospho-L-tyrosine at 1172, O4'-phospho-L-tyrosine at 1226
  NRGs/EGFLs:p-ERBB4cyt2:p-7Y-ERBB2 = complex of p-7Y-ERBB2, NRGs/EGF-like ligands:p-ERBB4cyt2
  GRB2:SOS1:p-Y349,350-SHC1:Phosphorylated ERBB2 heterodimers = complex of p-Y349,350-SHC1:Phosphorylated ERBB2 heterodimers, GRB2-1:SOS1
  p-Y349,350-SHC1:Phosphorylated ERBB2 heterodimers = complex of phospho-SHC1(1-583) {O4'-phospho-L-tyrosine at 349, O4'-phospho-L-tyrosine at 350}, p-ERBB2 heterodimers
  p-ERBB2 heterodimers = any of p-6Y-ERBB2 heterodimers, Autophosphorylated p-Y877-ERBB2 heterodimers
  p-6Y-ERBB2 heterodimers = any of EGF:p-6Y-EGFR:p-6Y,Y1112-ERBB2, NRG1/2:p-10Y-ERBB3:p-Y-ERBB2, NRGs/EGFLs:p-ERBB4:p-6Y-ERBB2
  EGF:p-6Y-EGFR:p-6Y,Y1112-ERBB2 = complex of EGF:p-6Y-EGFR, p-6Y,Y1112-ERBB2
  EGF:p-6Y-EGFR = complex of EGF(971-1023), p-6Y-EGFR
  p-6Y-EGFR: with O4'-phospho-L-tyrosine at 1016, O4'-phospho-L-tyrosine at 1069, O4'-phospho-L-tyrosine at 1092, O4'-phospho-L-tyrosine at 1110, O4'-phospho-L-tyrosine at 1172, O4'-phospho-L-tyrosine at 1197
  p-6Y,Y1112-ERBB2: with O4'-phospho-L-tyrosine at 1023, O4'-phospho-L-tyrosine at 1112, O4'-phospho-L-tyrosine at 1139, O4'-phospho-L-tyrosine at 1196, O4'-phospho-L-tyrosine at 1221, O4'-phospho-L-tyrosine at 1222, O4'-phospho-L-tyrosine at 1248
  NRG1/2:p-10Y-ERBB3:p-Y-ERBB2 = complex of NRG1/2:p-10Y-ERBB3, p-Y-ERBB2
  NRG1/2:p-10Y-ERBB3 = complex of NRG1/2, p-10Y-ERBB3-1
  NRG1/2 = any of NRG2, NRG1
  p-10Y-ERBB3-1: with O4'-phospho-L-tyrosine at 1328, O4'-phospho-L-tyrosine at 1054, O4'-phospho-L-tyrosine at 1197, O4'-phospho-L-tyrosine at 1199, O4'-phospho-L-tyrosine at 1222, O4'-phospho-L-tyrosine at 1224, O4'-phospho-L-tyrosine at 1260, O4'-phospho-L-tyrosine at 1262, O4'-phospho-L-tyrosine at 1276, O4'-phospho-L-tyrosine at 1289
  p-Y-ERBB2: with O4'-phospho-L-tyrosine
  NRGs/EGFLs:p-ERBB4:p-6Y-ERBB2 = any of NRGs/EGFLs:p-ERBB4cyt2:p-6Y-ERBB2, NRGs/EGFLs:p-ERBB4cyt1:p-6Y-ERBB2
  Autophosphorylated p-Y877-ERBB2 heterodimers = any of EGF:p-6Y-EGFR:p-7Y,Y1112-ERBB2, NRG1/2:p-10Y-ERBB3:p-Y,877-ERBB2, NRGs/EGFLs:p-ERBB4:p-7Y-ERBB2
  EGF:p-6Y-EGFR:p-7Y,Y1112-ERBB2 = complex of EGF:p-6Y-EGFR, p-7Y,Y1112-ERBB2
  p-7Y,Y1112-ERBB2: with O4'-phospho-L-tyrosine at 1023, O4'-phospho-L-tyrosine at 1112, O4'-phospho-L-tyrosine at 1139, O4'-phospho-L-tyrosine at 1196, O4'-phospho-L-tyrosine at 1221, O4'-phospho-L-tyrosine at 1222, O4'-phospho-L-tyrosine at 1248, O4'-phospho-L-tyrosine at 877
  NRG1/2:p-10Y-ERBB3:p-Y,877-ERBB2 = complex of p-Y,Y877-ERBB2, NRG1/2:p-10Y-ERBB3
  p-Y,Y877-ERBB2: with O4'-phospho-L-tyrosine, O4'-phospho-L-tyrosine at 877
  NRGs/EGFLs:p-ERBB4:p-7Y-ERBB2 = any of NRGs/EGFLs:p-ERBB4cyt1:p-7Y-ERBB2, NRGs/EGFLs:p-ERBB4cyt2:p-7Y-ERBB2
  GRB2:SOS1:p-Y349,350-SHC1:p-ERBB4 = complex of p-Y349,350-SHC1:p-ERBB4, GRB2-1:SOS1
  p-Y349,350-SHC1:p-ERBB4 = complex of p-ERBB4 homodimers, phospho-SHC1(1-583) {O4'-phospho-L-tyrosine at 349, O4'-phospho-L-tyrosine at 350}
  p-ERBB4 homodimers = any of p-ERBB4jmAcyt2 homodimer, p-ERBB4cyt1 homodimers
  p-ERBB4jmAcyt2 homodimer = complex of 2 NRGs/EGF-like ligands:p-ERBB4cyt2
  p-ERBB4cyt1 homodimers = any of p-ERBB4jmAcyt1, p-ERBB4jmBcyt1
  p-ERBB4jmAcyt1 = complex of 2 NRGs/EGF-like ligands:P-ERBB4jmAcyt1
  NRGs/EGF-like ligands:P-ERBB4jmAcyt1 = complex of p-Y1056,Y1188,Y1242-ERBB4 JM-A CYT-1 isoform, NRGs/EGF-like ligands
  p-ERBB4jmBcyt1 = complex of 2 NRGs/EGF-like ligands:P-ERBB4jmBcyt1
  NRGs/EGF-like ligands:P-ERBB4jmBcyt1 = complex of p-Y1046,Y1178,Y1232-ERBB4 JM-B CYT-1 isoform, NRGs/EGF-like ligands
  EGF:p-EGFR:p-ERBB2:GRB2:SOS1 = complex of Phosphorylated ERBB2:EGFR heterodimers, GRB2-1:SOS1
  Phosphorylated ERBB2:EGFR heterodimers = any of EGF:p-6Y-EGFR:p-6Y,Y1112-ERBB2, EGF:p-6Y-EGFR:p-7Y,Y1112-ERBB2
  GRB2-1:SOS1:p-Y-IRS1,p-Y-IRS2 = complex of p-Y-IRS1,p-Y-IRS2, GRB2-1:SOS1
  p-Y-IRS1,p-Y-IRS2 = any of phospho-LOC107051846 {O4'-phospho-L-tyrosine}, p-Y-IRS2
  p-Y-IRS2: with O4'-phospho-L-tyrosine
  GRB2-1:SOS1:p-Y427-SHC1 = complex of phospho-SHC1(1-583) {O4'-phospho-L-tyrosine at 427}, GRB2-1:SOS1
  p-5Y-LAT:p-SHC1:GRB2:SOS1 = complex of p-SHC1:GRB2:SOS, Ghost homologue of p-5Y-LAT-2
  p-SHC1:GRB2:SOS = complex of phospho-SHC1(111-583) {O4'-phospho-L-tyrosine at 239, O4'-phospho-L-tyrosine at 240, O4'-phospho-L-tyrosine at 317}, GRB2-1:SOS1
  EGF-like ligands:p-6Y-EGFR:GRB2:SOS1 = complex of EGF-like ligands:p-6Y EGFR dimer, GRB2-1:SOS1
  EGF-like ligands:p-6Y EGFR dimer = complex of 2 EGF-like ligands, 2 p-6Y-EGFR
  EGF-like ligands = any of EGF(971-1023), TGFA(40-89), AREG(101-187), EPGN(23-154), BTC(32-111), EREG(63-108), HBEGF(63-148)
  EGF-like ligands:p-6Y-EGFR:p-Y349,350-SHC1:GRB2:SOS1 = complex of EGF-like ligands:p-6Y-EGFR:p-Y349,350-SHC1, GRB2-1:SOS1
  EGF-like ligands:p-6Y-EGFR:p-Y349,350-SHC1 = complex of phospho-SHC1(1-583) {O4'-phospho-L-tyrosine at 349, O4'-phospho-L-tyrosine at 350}, EGF-like ligands:p-6Y EGFR dimer
  GRB2:SOS1:HB-EGF:p-6Y-EGFR = complex of HB-EGF:p-6Y-EGFR dimer, GRB2-1:SOS1
  HB-EGF:p-6Y-EGFR dimer = complex of 2 HB-EGF:p-6Y-EGFR
  HB-EGF:p-6Y-EGFR = complex of HBEGF(63-148), p-6Y-EGFR
  PDGF:Phospho-PDGF receptor dimer:Grb2:Sos1 = complex of PDGF:Phospho-PDGF receptor dimer, GRB2-1:SOS1
  PDGF:Phospho-PDGF receptor dimer = complex of Phospho- PDGF receptor dimer, Active PDGF dimers (AA, AB, BB)
  Phospho- PDGF receptor dimer = any of Phospho-alpha receptor homodimer, Phospho-alpha-Phospho-beta receptor heterodimer, Phospho-beta receptor homodimer
  Phospho-alpha receptor homodimer = complex of 2 p-11Y-PDGFRA
  p-11Y-PDGFRA: with O4'-phospho-L-tyrosine at 1018, O4'-phospho-L-tyrosine at 572, O4'-phospho-L-tyrosine at 574, O4'-phospho-L-tyrosine at 720, O4'-phospho-L-tyrosine at 731, O4'-phospho-L-tyrosine at 742, O4'-phospho-L-tyrosine at 754, O4'-phospho-L-tyrosine at 762, O4'-phospho-L-tyrosine at 768, O4'-phospho-L-tyrosine at 988, O4'-phospho-L-tyrosine at 849
  Phospho-alpha-Phospho-beta receptor heterodimer = complex of p-11Y-PDGFRA, p-12Y-PDGFRB
  p-12Y-PDGFRB: with O4'-phospho-L-tyrosine at 1009, O4'-phospho-L-tyrosine at 1021, O4'-phospho-L-tyrosine at 579, O4'-phospho-L-tyrosine at 581, O4'-phospho-L-tyrosine at 716, O4'-phospho-L-tyrosine at 740, O4'-phospho-L-tyrosine at 751, O4'-phospho-L-tyrosine at 763, O4'-phospho-L-tyrosine at 771, O4'-phospho-L-tyrosine at 775, O4'-phospho-L-tyrosine at 778, O4'-phospho-L-tyrosine at 857
  Phospho-beta receptor homodimer = complex of 2 p-12Y-PDGFRB
  Active PDGF dimers (AA, AB, BB) = any of active PDGF-AA dimer, active PDGF-BB dimer, PDGF A/B heterodimer
  active PDGF-AA dimer = complex of 2 PDGFA-1
  active PDGF-BB dimer = complex of 2 PDGF-B(82-190)
  PDGF A/B heterodimer = complex of PDGF-B(82-190), PDGFA-2
  SOS-1 bound to Tie2:Grb2 = complex of Grb2 bound to Tie2, SOS1
  Grb2 bound to Tie2 = complex of ANGPT1:p-5Y,S119-TEK, GRB2-1
  ANGPT1:p-5Y,S119-TEK = complex of p-5Y,S1119-TEK, ANGPT1
  p-5Y,S1119-TEK: with O4'-phospho-L-tyrosine at 816, O4'-phospho-L-tyrosine at 992, O4'-phospho-L-tyrosine at 1102, O4'-phospho-L-tyrosine at 1108, O-phospho-L-serine at 1119, O4'-phospho-L-tyrosine at 1113
  p-RASGRP1,3:DAG = complex of p-RASGRP1,3, DAG
  p-RASGRP1,3 = any of phospho-RASGRP1, phospho-RASGRP3
  phospho-RASGRP1: with O-phospho-L-threonine at 184
  phospho-RASGRP3: with O-phospho-L-threonine at 133
  DAG = 1,2-diacyl-sn-glycerol
  GRB2:SOS1:p-KIT complex = complex of p-7Y-KIT:sSCF dimer:p-7Y-KIT, GRB2-1:SOS1
  p-7Y-KIT:sSCF dimer:p-7Y-KIT = complex of 2 p-7Y-KIT, sSCF dimer
  p-7Y-KIT: with O4'-phospho-L-tyrosine at 568, O4'-phospho-L-tyrosine at 570, O4'-phospho-L-tyrosine at 703, O4'-phospho-L-tyrosine at 721, O4'-phospho-L-tyrosine at 730, O4'-phospho-L-tyrosine at 823, O4'-phospho-L-tyrosine at 936
  sSCF dimer = complex of 2 KITLG(26-190)
  Gly,D-Ser:L-Glu:GRIN1:GRIN2B NMDA receptor:RASGRF1 oligomer:CALM1:4xCa2+ = complex of CALM1:4xCa2+, RASGRF1 oligomer, Gly,D-Ser:L-Glu:GRIN1:GRIN2B NMDA receptors
  CALM1:4xCa2+ = complex of Ghost homologue of CALM1, 4 Ca2+
  RASGRF1 oligomer = any of RASGRF1:RASGRF2 heterooligomer, RASGRF1 homooligomer
  RASGRF1:RASGRF2 heterooligomer = complex of 2 RASGRF2, 2 RASGRF1
  RASGRF1 homooligomer = complex of 4 RASGRF1
  Gly,D-Ser:L-Glu:GRIN1:GRIN2B NMDA receptors = complex of 2 Gly,D-Ser, 2 L-Glu, GRIN1:GRIN2B NMDA receptors:PSD proteins
  Gly,D-Ser = any of Gly, D-Ser
  Gly = glycine zwitterion
  D-Ser = D-serine zwitterion
  L-Glu = L-glutamate(1-)
  GRIN1:GRIN2B NMDA receptors:PSD proteins = complex of CaMKII dodecamer, GRIN1:GRIN2B NMDA receptors:DLG4:DLG1,DLG2,DLG3,DLG4:NEFL:ACTN2, LRRC7
  CaMKII dodecamer = complex of 12 CAMK2A,CAMK2B,(CAMK2D,CAMK2G)
  CAMK2A,CAMK2B,(CAMK2D,CAMK2G) = any of CAMK2A, CAMK2D, CAMK2G
  GRIN1:GRIN2B NMDA receptors:DLG4:DLG1,DLG2,DLG3,DLG4:NEFL:ACTN2 = complex of ACTN2 homodimer, GRIN1:GRIN2B NMDA receptors:DLG4:DLG1,DLG2,DLG3,DLG4:NEFL
  ACTN2 homodimer = complex of 2 ACTN2
  GRIN1:GRIN2B NMDA receptors:DLG4:DLG1,DLG2,DLG3,DLG4:NEFL = complex of GRIN1:GRIN2B NMDA receptors:DLG4:DLG1,DLG2,DLG3,DLG4, NEFL
  GRIN1:GRIN2B NMDA receptors:DLG4:DLG1,DLG2,DLG3,DLG4 = complex of Ghost homologue of DLG4, DLG1,DLG2,DLG3,DLG4, GRIN1:GRIN2B di-heterotetramer
  DLG1,DLG2,DLG3,DLG4 = any of DLG1 homotetramer, DLG2, DLG3
  DLG1 homotetramer = complex of 4 DLG1
  GRIN1:GRIN2B di-heterotetramer = complex of 2 GRIN1, 2 GRIN2B
  Interleukin receptor complexes with activated SHC1:GRB2:SOS1 = complex of High affinity binding complex dimers of cytokine receptors using Bc, inactive JAK2, p-(Y593,628)-Bc:p(427,349,350)-SHC1, 4 GRB2-1:SOS1
  High affinity binding complex dimers of cytokine receptors using Bc, inactive JAK2, p-(Y593,628)-Bc:p(427,349,350)-SHC1 = any of IL3:IL3R active complex, inactive JAK2, phosphorylated Bc:p(Y427,349,350)-SHC1, High affinity GM-CSF receptor complex dimer, inactive JAK2, phosphorylated Bc:p(Y427,349,350)-SHC1, High affinity IL-5 receptor complex dimer, inactive JAK2, phosphorylated Bc:p(Y427,349,350)-SHC1
  IL3:IL3R active complex, inactive JAK2, phosphorylated Bc:p(Y427,349,350)-SHC1 = complex of phospho-SHC1(1-583) {O4'-phospho-L-tyrosine at 427, O4'-phospho-L-tyrosine at 349, O4'-phospho-L-tyrosine at 350}, IL3:IL3R active complex, JAK2:p-Y593,Y629-IL3RB
  IL3:IL3R active complex, JAK2:p-Y593,Y629-IL3RB = complex of 2 IL3:IL3RA:p-Y593,Y628-IL3RB:JAK2
  IL3:IL3RA:p-Y593,Y628-IL3RB:JAK2 = complex of pY593,Y628-IL3RB:JAK2, IL3:IL3RA
  pY593,Y628-IL3RB:JAK2 = complex of JAK2, phospho-CSF2RB {O4'-phospho-L-tyrosine at 593, O4'-phospho-L-tyrosine at 628}
  IL3:IL3RA = complex of IL5RA(19-378), Ghost homologue of IL3
  High affinity GM-CSF receptor complex dimer, inactive JAK2, phosphorylated Bc:p(Y427,349,350)-SHC1 = complex of phospho-SHC1(1-583) {O4'-phospho-L-tyrosine at 427, O4'-phospho-L-tyrosine at 349, O4'-phospho-L-tyrosine at 350}, High affinity GM-CSF receptor complex dimer, inactive JAK2, p(Y593, 628)- Bc
  High affinity GM-CSF receptor complex dimer, inactive JAK2, p(Y593, 628)- Bc = complex of 2 GM-CSF:GM-CSF receptor alpha subunit:p(Y593, 628)-Bc:JAK2
  GM-CSF:GM-CSF receptor alpha subunit:p(Y593, 628)-Bc:JAK2 = complex of pY593,Y628-IL3RB:JAK2, GM-CSF:GM-CSF receptor alpha subunit
  GM-CSF:GM-CSF receptor alpha subunit = complex of GHR, Ghost homologue of CSF2
  High affinity IL-5 receptor complex dimer, inactive JAK2, phosphorylated Bc:p(Y427,349,350)-SHC1 = complex of phospho-SHC1(1-583) {O4'-phospho-L-tyrosine at 427, O4'-phospho-L-tyrosine at 349, O4'-phospho-L-tyrosine at 350}, High affinity IL-5 receptor complex dimer, inactive JAK2, p(Y593, 628)-Bc
  High affinity IL-5 receptor complex dimer, inactive JAK2, p(Y593, 628)-Bc = complex of 2 IL5 homodimer:IL5RA:p(Y593, 628)-Bc:JAK2
  IL5 homodimer:IL5RA:p(Y593, 628)-Bc:JAK2 = complex of pY593,Y628-IL3RB:JAK2, IL5 homodimer:IL5RA
  IL5 homodimer:IL5RA = complex of IL5 homodimer, IL5RA(21-420)
  IL5 homodimer = complex of 2 IL5
  GRB2-1:SOS1:p-Y-SHC = complex of p-Y-SHC, GRB2-1:SOS1
  p-Y-SHC = any of p-Y-SHC1, p-Y-SHC2, p-Y-SHC3
  p-Y-SHC1: with O4'-phospho-L-tyrosine
  p-Y-SHC2: with O4'-phospho-L-tyrosine
  p-Y-SHC3: with O4'-phospho-L-tyrosine
  2x p-5Y-RET:GDNF:GFRA complexes:p-Y349,Y350,Y427-SHC1:GRB2-1:SOS1 = complex of 2x p-5Y-RET:GDNF:GFRA complexes:p-Y349,Y350,Y427-SHC1, GRB2-1:SOS1
  2x p-5Y-RET:GDNF:GFRA complexes:p-Y349,Y350,Y427-SHC1 = complex of phospho-SHC1(1-583) {O4'-phospho-L-tyrosine at 427, O4'-phospho-L-tyrosine at 349, O4'-phospho-L-tyrosine at 350}, 2x p-5Y-RET:GDNF:GFRA complexes
  2x p-5Y-RET:GDNF:GFRA complexes = complex of 2 p-5Y-RET:GFRA:GDNF complexes
  p-5Y-RET:GFRA:GDNF complexes = any of p-5Y-RET:GFRA1,GFRA3:ARTN, p-5Y-RET:GFRA1,GFRA2:GDNF,NRTN
  p-5Y-RET:GFRA1,GFRA3:ARTN = complex of ARTN, p-5Y-RET:GFRA1,GFRA3
  p-5Y-RET:GFRA1,GFRA3 = complex of GFRA1,GFRA3, p-5Y-RET
  GFRA1,GFRA3 = any of GFRA1, GFRA3
  p-5Y-RET: with O4'-phospho-L-tyrosine at 905, O4'-phospho-L-tyrosine at 981, O4'-phospho-L-tyrosine at 1062, O4'-phospho-L-tyrosine at 1096, O4'-phospho-L-tyrosine at 1015
  p-5Y-RET:GFRA1,GFRA2:GDNF,NRTN = complex of GDNF,NRTN, p-5Y-RET:GFRA1,GFRA2
  GDNF,NRTN = any of GDNF, NRTN
  p-5Y-RET:GFRA1,GFRA2 = complex of p-5Y-RET, GFRA1, GFRA2
  GFRA1, GFRA2 = any of GFRA1, GFRA2
  2x p-5Y-RET:GDNF:GFRA complexes:GRB2-1:SOS1 = complex of 2x p-5Y-RET:GDNF:GFRA complexes, GRB2-1:SOS1
  HGF:p-4Y-MET dimer:p-Y317-SHC1-2:GRB2:SOS1 = complex of HGF:p-4Y-MET dimer:p-Y317-SHC1-2, GRB2-1:SOS1
  HGF:p-4Y-MET dimer:p-Y317-SHC1-2 = complex of HGF:p-Y1234,Y1235,Y1349,Y1356-MET dimer, phospho-SHC1(1-473) {O4'-phospho-L-tyrosine at 317}
  HGF:p-Y1234,Y1235,Y1349,Y1356-MET dimer = complex of 2 HGF dimer:p-Y1234,Y1235,Y1349,Y1356-MET
  HGF dimer:p-Y1234,Y1235,Y1349,Y1356-MET = complex of HGF dimer, p-Y1234,Y1235,Y1349,Y1356-MET
  HGF dimer = complex of HGF(32-494), HGF(495-728)
  p-Y1234,Y1235,Y1349,Y1356-MET: with O4'-phospho-L-tyrosine at 1234, O4'-phospho-L-tyrosine at 1235, O4'-phospho-L-tyrosine at 1349, O4'-phospho-L-tyrosine at 1356
  HGF:p-4Y-MET dimer:RANBP9:SOS1 = complex of HGF:p-Y1234,Y1235,Y1349,Y1356-MET dimer, RANBP9, SOS1
  HGF:p-4Y-MET dimer:GRB2-1:SOS1 = complex of HGF:p-Y1234,Y1235,Y1349,Y1356-MET dimer, GRB2-1:SOS1
  Active FLT3:GRB2:SOS1 = complex of SOS1, Active FLT3: GRB2
  Active FLT3: GRB2 = complex of Active FLT3, GRB2-1
  Active FLT3 = complex of 2 phospho-Autophosphorylated FLT3, FLT3LG dimer
  phospho-Autophosphorylated FLT3: with O4'-phospho-L-tyrosine at 589, O4'-phospho-L-tyrosine at 591, O4'-phospho-L-tyrosine at 599, O4'-phospho-L-tyrosine at 768, O4'-phospho-L-tyrosine at 955, O4'-phospho-L-tyrosine at 969
  FLT3LG dimer = complex of 2 Ghost homologue of FLT3LG
References, PMID: 23303910, 24937142, 21372320, 21102635
Follows, from another pathway: GRB2:SOS1 complex binds to EGF:EGFR complex; GRB2:SOS1 binds to phosphorylated SHC1 in complex with EGFR; Activated FGFR1:p-FRS binds GRB2:SOS1; Activated FGFR1:p-SHC1 binds GRB2:SOS1; Activated FGFR2:pFRS binds GRB2:SOS1; Activated FGFR2:p-SHC1 binds GRB2:SOS1; Activated FGFR3:pFRS binds GRB2:SOS1; Activated FGFR3:p-SHC1 binds GRB2:SOS1; Activated FGFR4:p-FRS binds GRB2:SOS1; Activated FGFR4:p-SHC1 binds GRB2:SOS1; GRB2-1:SOS1 binds p-Y427-SHC1; GRB2-1:SOS1 binds p-IRS1,p-IRS2; GRB2:SOS1 complex binds to the active receptor; GRB2:SOS interacts with p-KIT; GRB2:SOS1 complex binds phosphorylated ERBB4:ERBB2 heterodimers; RAS guanyl-nucleotide exchange mediated by SOS1 in complex with GRB2 and p-Y349,350-SHC1:p-ERBB4; RAS guanyl nucleotide exchange by MET-bound GRB2:SOS1; RAS guanyl nucleotide exchange by SOS1 associated with RANBP9 and MET; RAS guanyl nucleotide exchange by SOS1 bound to GRB2, SCH1-2 and MET; GRB2:SOS1 binds to HBEGF:p-Y-EGFR; 2x p-5Y-RET:GDNF:GFRA complexes:p-Y349,Y350,Y427-SHC1 binds GRB2-1:SOS1; 2x p-5Y-RET:GDNF:GFRA complexes bind GRB2-1:SOS1; Phosphorylated SHC recruits GRB2:SOS1; Interaction of SOS-1 to Tie2 bound Grb2
Followed by: step 4, step 5
Leads on, in another pathway, to: "Activator" RAF:YWHAB dimer binds RAS:GTP

4. RAS:GTP binds RAL GDS proteins
Equation: RAL GDS proteins [cytosol] + S-Farn-Me-2xPalmS HRAS:GTP [plasma membrane] => S-Farn-Me_2xPalmS HRAS:GTP:RAL GDS proteins [plasma membrane]
Where:
  RAL GDS proteins = any of RGL4, RGL1
  S-Farn-Me-2xPalmS HRAS:GTP = complex of S-Farn-Me-2xPalmS HRAS, GTP
  S-Farn-Me_2xPalmS HRAS:GTP:RAL GDS proteins = complex of RAL GDS proteins, S-Farn-Me-2xPalmS HRAS:GTP
References, PMID: 8939933, 25219551, 20478380, 7972015, 7935463, 11313946, 10869344, 8710374, 7809086

5. RAS:GTP binds PI3K
Equation: p21 RAS:GTP [plasma membrane] + PI3K [cytosol] => p21 RAS:GTP:PI3K [plasma membrane]
Where:
  PI3K = complex of PI3K-regulatory subunit, PI3K-catalytic subunit
  PI3K-regulatory subunit = any of PIK3R1, PIK3R2
  PI3K-catalytic subunit = any of PIK3CA, PIK3CB (RCJMB04_1m2)
  p21 RAS:GTP:PI3K = complex of p21 RAS:GTP, PI3K
References, PMID: 12094235, 21779497, 17998941, 1716764, 11136978, 12121613, 8052307, 24897931, 26085527, 8665852, 21779505, 31135801

6. p-T,Y MAPKs dimerize
Equation: 2 phospho-MAPK3 => p-T185,Y187 MAPK1 dimer
Compartment: cytosol
Where:
  phospho-MAPK3: with O-phospho-L-threonine at 185, O4'-phospho-L-tyrosine at 187
  p-T185,Y187 MAPK1 dimer = complex of 2 phospho-MAPK3
References, PMID: 15546878, 1545823, 8394845, 19279408, 18775330, 22569528, 9604935, 19920141
Followed by: step 8, step 7
Leads on, in another pathway, to: Activated ERK1/2 threonine-phosphorylates FGFR3-associated FRS2; Activated ERK1/2 threonine-phosphorylates FGFR2-associated FRS2; p-T,Y MAPK dimers translocate to nucleus; Activated ERK1/2 threonine-phosphorylates FGFR4-associated FRS2; MAPKs phosphorylate ETS1 and ETS2; Cytosolic DUSPs dephosphorylate MAPKs; Activated ERK1/2 threonine-phosphorylates FGFR1-associated FRS2

7. Phosphorylated MAPKs translocate into the nucleus
Equation: p-T,Y MAPK monomers and dimers [cytosol] => p-T,Y MAPK monomers and dimers [nucleoplasm]
Inhibitors (-): p-T,Y MAPK monomers and dimers:PEA15 [cytosol]
Where:
  p-T,Y MAPK monomers and dimers = any of p-T185,Y187 MAPK1 dimer, phospho-MAPK3
  p-T,Y MAPK monomers and dimers:PEA15 = complex of LOC107049501, p-T,Y MAPK monomers and dimers
References, PMID: 15546878, 1545823, 8394845, 11546808, 19279408, 18775330, 22569528, 9604935, 9927426, 12032311, 19920141, 10508167
Leads on, in another pathway, to: c-FOS activation by phospho ERK1/2; Phosphorylated MAPKs phosphorylate ATF-2; Nuclear DUSPs dephosphorylate MAPKs; MAPK3 (ERK1) and MAPK1 (ERK2) phosphorylate CEBPB; ERK1/2/5 activate RSK1/2/3; ERK1/2 phosphorylates MSK1

8. PEA15 binds MAPK monomers and dimers
Equation: LOC107049501 + p-T,Y MAPK monomers and dimers => p-T,Y MAPK monomers and dimers:PEA15
Compartment: cytosol
References, PMID: 14707138, 14506247, 11702783, 23575685

Genes (sub-pathways included) (187): ABHD17A, ABHD17B, ACTN2, ADRM1, ANGPT1, APBB1IP, AREG, ARTN, BRAF, BRAP, BTC, CAMK2A, CAMK2D, CAMK2G, CNKSR1, CNKSR2, CSF2RB, CSK, DAB2IP, DLG1, DLG2, DLG3, DUSP1, DUSP10, DUSP16, DUSP4, DUSP5, DUSP8, EGF, EGFR, EPGN, ERBB2, ERBB3, ERBB4, EREG, FGF1, FGF10, FGF16, FGF18, FGF19, FGF2, FGF20, FGF22, FGF23, FGF3, FGF4, FGF5, FGF8, FGF9, FGFR1, FGFR2, FGFR3, FGFR4, FLT3, FN1, FNTA, FNTB, FRS2, FRS3, FYN, Fgf7, GDNF, GFRA1, GFRA2, GFRA3, GHR, GOLGA7, GRB2, GRIN1, GRIN2B, HBEGF, HGF, HRAS, IL5, IL5RA, IQGAP1, IRS2, ITGA2B, ITGB3, JAK2, KIT, KITLG, KL, KLB, KSR1, KSR2, LOC107049501, LOC107051449, LOC107051846, LRRC7, LYPLA1, MAPK12, MAPK3, MARK3, MET, MKP3, MRAS, NEFL, NF1, NRAS, NRG1, NRG2, NRG3, NRTN, PAQR3, PDGF-B, PDGFA, PDGFRA, PDGFRB, PEBP1, PHB1, PIK3CA, PIK3R1, PIK3R2, PPP1CB, PPP1CC, PSMA1, PSMA2, PSMA5, PSMA6, PSMA7, PSMB1, PSMB4, PSMC1, PSMC3, PSMC5, PSMC6, PSMD1, PSMD11, PSMD12, PSMD13, PSMD14, PSMD2, PSMD3, PSMD6, PSMD7, PSMD8, PTPN3, PTPRA, RAF1, RANBP9, RAP1A, RAP1B, RAPGEF6, RASA1, RASA2, RASA3, RASA4B, RASAL1, RASAL3, RASGEF1A, RASGRF1, RASGRF2, RASGRP1, RASGRP3, RCJMB04_1c6, RCJMB04_1m2, RCJMB04_2j13, RCJMB04_38f16, RCJMB04_6b22, RET, RGL1, RGL4, RPS27A, SHC1, SHC2, SHC3, SHOC2, SOS1, SPRED1, SPRED2, SPTAN1, SPTB, SPTBN1, SPTBN2, SPTBN5, SRC, SYNGAP1, TEK, TGFA, TLN1, UBA52, VCL, VWF, YWHAB, ZDHHC9, cpsmb7

Name of the pathway: RAF/MAP kinase cascade
Reactome R-GGA-5673001; GO: MAPK cascade (GO:0000165)

Parent pathway: ERK1/ERK2 pathway
Child pathways:
- Negative regulation of MAPK pathway
- RAS processing
- Regulation of RAS by GAPs
- MAP2K and MAPK activation
- RAF activation

References, PMID: 24937142, 21388974, 15520807, 22177953, 22569528, 20674547, 21372320, 19091303, 17496919, 17496923, 17496910, 22535895, 12068308, 21167873